A KEGG organism pathway
Organism: Tenacibaculum todarodis (Prokaryotes > Bacteria > Bacteroidota > Tenacibaculum)
Derived from the reference map by orthology, which does not show that the pathway is active here.
Only part of this genome's gene assignments is listed here.

## Reactions
3-Dehydrosphinganine => Sphinganine. Sphinganine + NADP+ <=> 3-Dehydrosphinganine + NADPH + H+ (R02978, EC 1.1.1.102). Catalysed by 3-dehydrosphinganine reductase: LPB136_02275.

Name of this pathway: Sphingolipid metabolism - Tenacibaculum todarodis
KEGG pathway ten00600
Class: Metabolism > Lipid metabolism
